AGORA2 Bradyrhizobium japonicum USDA 110: Vitamin B12 metabolism
Organism: Bradyrhizobium japonicum USDA 110
28 reactions and 28 genes.

1. Cobinamide adenyltransferase, EC 2.5.1.17
   ATP + Cobinamide + H+ <=> Adenosyl cobinamide + triphosphate(5-)  (cytosol)
   Genes: cobO

2. Adenosyl cobinamide kinase, EC 2.7.1.156
   Adenosyl cobinamide + ATP => Adenosyl cobinamide phosphate + ADP + H+  (cytosol)
   Genes: cobU

3. Adenosyl cobinamide phosphate guanyltransferase, EC 2.7.1.156
   Adenosyl cobinamide phosphate + GTP + H+ => Adenosine-GDP-cobinamide + Diphosphate  (cytosol)
   Genes: 224911.5.3253_35.peg

4. Adenosylcobalamin 5-phosphate synthase, EC 3.1.3.73
   Adenosine-GDP-cobinamide + N1-(alpha-D-ribosyl)-5,6-dimethylbenzimidazole => Adenosylcobalamin + GMP + H+  (cytosol)
   Genes: 224911.5.3252_37.peg

5. Adenosyl cobinamide kinase (GTP), EC 2.7.1.156
   Adenosyl cobinamide + GTP => Adenosyl cobinamide phosphate + GDP + H+  (cytosol)
   Genes: cobU

6. cobaltochelatase, EC 6.6.1.2
   ATP + Co2+ + H2O + Hydrogenobyrinate a,c diamide => ADP + Cob(II)yrinate a,c diamide + 3 H+ + phosphate  (cytosol)
   Genes: 224911.5.172_45.peg or 224911.5.174_44.peg or 224911.5.3259_49.peg

7. cob(II)yrinic acid a,c-diamide reductase, EC 1.16.8.1
   2 Cob(II)yrinate a,c diamide + NADH => 2 Cob(I)yrinate a,c diamide + H+ + NAD+  (cytosol)
   Genes: bluB

8. cob(I)yrinic acid a,c-diamide adenosyltransferase, EC 2.5.1.17
   ATP + Cob(I)yrinate a,c diamide + H+ => Adenosyl cobyrinate diamide + triphosphate(5-)  (cytosol)
   Genes: 224911.5.1429_31.peg or 224911.5.3257_31.peg

9. adenosylcobyric acid synthase (glutamine-hydrolysing), EC 6.3.5.10
   Adenosyl cobyrinate diamide + 4 ATP + 4 L-glutamine + 4 H2O => adenosyl-cobyric acid + 4 ADP + 4 L-glutamate + 4 H+ + 4 phosphate  (cytosol)
   Genes: 224911.5.3256.peg

10. adenosylcobinamide-phosphate synthase, EC 6.3.1.10
   adenosyl-cobyric acid + D-1-Aminopropan-2-ol O-phosphate + ATP => Adenosyl cobinamide phosphate + ADP + H+ + phosphate  (cytosol)
   Genes: 224911.5.3254_33.peg

11. precorrin-3B C17-methyltransferase, EC 2.1.1.131
   S-Adenosyl-L-methionine + cobalt-precorrin 3 => S-Adenosyl-L-homocysteine + cobalt-precorrin 4  (cytosol)
   Genes: 224911.5.3264_9.peg

12. S adenosyl L methionine precorrin 1 C methyltransferase
   S-Adenosyl-L-methionine + Precorrin 1 <=> S-Adenosyl-L-homocysteine + dihydrosirohydrochlorin  (cytosol)
   Genes: AAV28_RS26700 or cysG or cobA

13. S adenosyl L methionine uroporphyrinogen III C methyltransferase
   S-Adenosyl-L-methionine + Uroporphyrinogen III <=> S-Adenosyl-L-homocysteine + H+ + Precorrin 1  (cytosol)
   Genes: cysG or AAV28_RS26700 or cobA

14. sirohydrochlorin dehydrogenase (NAD), EC 1.3.1.76, 2.1.1.107
   dihydrosirohydrochlorin + NAD+ => H+ + NADH + sirohydrochlorin  (cytosol)
   Genes: 224911.5.1538_1.peg or 224911.5.1538_1.peg or 224911.5.3270_2.peg

15. sirohydrochlorin ferrochelatase, EC 2.1.1.107, 1.3.1.76, 4.99.1.4
   Fe2+ + sirohydrochlorin => 3 H+ + Siroheme  (cytosol)
   Genes: cysG

16. precorrin-6A reductase, EC 1.3.1.54
   cobalt-precorrin 6 + H+ + NADPH => cobalt-dihydro-precorrin 6 + NADP+  (cytosol)
   Genes: 224911.5.3265_15.peg

17. precorrin-6Y C5,15-methyltransferase (decarboxylating), EC 2.1.1.132
   2 S-Adenosyl-L-methionine + cobalt-dihydro-precorrin 6 => 2 S-Adenosyl-L-homocysteine + CO2 + cobalt-precorrin 8 + H+  (cytosol)
   Genes: 224911.5.3266_21_17.peg

18. precorrin-8X methylmutase, EC 5.4.1.2
   cobalt-precorrin 8 <=> Cobyrinate  (cytosol)
   Genes: 224911.5.3262_24.peg

19. Oxygen Independent coproporphyrinogen-III oxidase, EC 1.3.99.22
   2 S-Adenosyl-L-methionine + Coproporphyrinogen III => 2 CO2 + 2 5-Deoxyadenosine + 2 L-methionine + Protoporphyrinogen IX  (cytosol)
   Genes: AAV28_RS38540 or hemN or hemN

20. Mg-protoporphyrin IX magnesium-lyase, EC 6.6.1.1
   ATP + H2O + magnesium + Protoporphyrin => ADP + 2 H+ + Mg-protoporphyrin IX (iMEO21, iAF692) + phosphate  (cytosol)
   Genes: AAV28_RS27400

21. precorrin-3B C17-methyltransferase, EC 2.1.1.131
   S-Adenosyl-L-methionine + Precorrin 3B => S-Adenosyl-L-homocysteine + 3 H+ + Precorrin 4  (cytosol)
   Genes: 224911.5.3264_9.peg

22. precorrin-4 C11-methyltransferase, EC 2.1.1.133
   S-Adenosyl-L-methionine + Precorrin 4 => S-Adenosyl-L-homocysteine + H+ + Precorrin 5  (cytosol)
   Genes: 224911.5.3268.peg

23. Precorrin 5 <=> Precorrin 6X, EC 2.1.1.152
   S-Adenosyl-L-methionine + H2O + Precorrin 5 => Acetate + S-Adenosyl-L-homocysteine + H+ + Precorrin 6A  (cytosol)
   Genes: 224911.5.3272.peg

24. precorrin-6A reductase, EC 1.3.1.54
   H+ + NADPH + Precorrin 6A => NADP+ + Precorrin 6B  (cytosol)
   Genes: 224911.5.3265_15.peg

25. precorrin-6Y C5,15-methyltransferase (decarboxylating), EC 2.1.1.132
   2 S-Adenosyl-L-methionine + Precorrin 6B => 2 S-Adenosyl-L-homocysteine + CO2 + 2 H+ + Precorrin 8  (cytosol)
   Genes: 224911.5.3266_21_17.peg

26. precorrin-8X methylmutase, EC 5.4.1.2
   H+ + Precorrin 8 => Hydrogenobyrinate  (cytosol)
   Genes: 224911.5.3262_24.peg

27. alpha-ribazole 5-phosphate phosphatase, EC 3.1.3.-
   N1-(5-Phospho-alpha-D-ribosyl)-5,6-dimethylbenzimidazole + H2O => phosphate + N1-(alpha-D-ribosyl)-5,6-dimethylbenzimidazole  (cytosol)
   Genes: AAV28_RS12910

28. threonine-phosphate decarboxylase, EC 4.1.1.81
   H+ + L-Threonine O-3-phosphate => D-1-Aminopropan-2-ol O-phosphate + CO2  (cytosol)
   Genes: 224911.5.3255.peg